1,6-anhydro-N-acetylmuramate degradation in Leptothrix ochracea L12

Class: Amino-sugar metabolism. Proteins placed by automatic annotation (unreviewed entries).

Member: anhydro-N-acetylmuramic acid kinase (EC 2.7.1.170). Genes: anmK (LepocDRAFT_00000540, I4Z535)
  1,6-anhydro-N-acetyl-beta-muramate + ATP + H2O = N-acetyl-D-muramate 6-phosphate + ADP + H(+) [RHEA:24952]
